MapMan bin: Solute transport > carrier-mediated transport > VIT family
Species: Lupinus albus
Database: MapMan bin assignment (PLAZA 5.0)
Identifier: 24.2.12
Parent bin: Solute transport > carrier-mediated transport
Child terms with annotated genes: Solute transport > carrier-mediated transport > VIT family > metal cation transporter (VIT) (1); Solute transport > carrier-mediated transport > VIT family > metal cation transporter (MEB) (4); Solute transport > carrier-mediated transport > VIT family > iron cation transporter (VTL) (9)

Solute transport > carrier-mediated transport > VIT family > metal cation transporter (VIT) (1):
Lalb_Chr05g0222091

Solute transport > carrier-mediated transport > VIT family > metal cation transporter (MEB) (4):
Lalb_Chr08g0239371 Lalb_Chr12g0209891 Lalb_Chr12g0209901 Lalb_Chr12g0209911

Solute transport > carrier-mediated transport > VIT family > iron cation transporter (VTL) (9):
- Lalb_Chr08g0245581
- Lalb_Chr01g0009641
- Lalb_Chr20g0123221
- Lalb_Chr12g0208581
- Lalb_Chr02g0159201
- Lalb_Chr18g0060721
- Lalb_Chr03g0035251
- Lalb_Chr07g0189361
- Lalb_Chr02g0159211
